Organism: Electrophorus electricus. Proteins placed by automatic annotation (unreviewed entries).

Sub-pathway: CDP-diacylglycerol from sn-glycerol 3-phosphate
Step 1 of 3: glycerol-3-phosphate 1-O-acyltransferase (EC 2.3.1.15). Genes: GPAM (A0A4W4GPM5)
  sn-glycerol 3-phosphate + an acyl-CoA = a 1-acyl-sn-glycero-3-phosphate + CoA [RHEA:15325]
  sn-glycerol 3-phosphate + hexadecanoyl-CoA = 1-hexadecanoyl-sn-glycero-3-phosphate + CoA [RHEA:35723]
  sn-glycerol 3-phosphate + (9Z)-octadecenoyl-CoA = 1-(9Z-octadecenoyl)-sn-glycero-3-phosphate + CoA [RHEA:37199]
  dodecanoyl-CoA + sn-glycerol 3-phosphate = 1-dodecanoyl-sn-glycerol 3-phosphate + CoA [RHEA:35727]
  (9Z,12Z)-octadecadienoyl-CoA + sn-glycerol 3-phosphate = 1-(9Z,12Z)-octadecadienoyl-sn-glycero-3-phosphate + CoA [RHEA:37203]
  sn-glycerol 3-phosphate + octadecanoyl-CoA = 1-octadecanoyl-sn-glycero-3-phosphate + CoA [RHEA:37195]
  1-acyl-sn-glycero-3-phospho-(1'-sn-glycerol) + an acyl-CoA = a 1,2-diacyl-sn-glycero-3-phospho-(1'-sn-glycerol) + CoA [RHEA:33203]
Step 1 of 3: glycerol-3-phosphate 1-O-acyltransferase (EC 2.3.1.15). Genes: GPAM (A0A4W4GPK8)
  sn-glycerol 3-phosphate + an acyl-CoA = a 1-acyl-sn-glycero-3-phosphate + CoA [RHEA:15325]
  sn-glycerol 3-phosphate + hexadecanoyl-CoA = 1-hexadecanoyl-sn-glycero-3-phosphate + CoA [RHEA:35723]
  sn-glycerol 3-phosphate + (9Z)-octadecenoyl-CoA = 1-(9Z-octadecenoyl)-sn-glycero-3-phosphate + CoA [RHEA:37199]
  (9Z,12Z)-octadecadienoyl-CoA + sn-glycerol 3-phosphate = 1-(9Z,12Z)-octadecadienoyl-sn-glycero-3-phosphate + CoA [RHEA:37203]
  dodecanoyl-CoA + sn-glycerol 3-phosphate = 1-dodecanoyl-sn-glycerol 3-phosphate + CoA [RHEA:35727]
  sn-glycerol 3-phosphate + octadecanoyl-CoA = 1-octadecanoyl-sn-glycero-3-phosphate + CoA [RHEA:37195]
  1-acyl-sn-glycero-3-phospho-(1'-sn-glycerol) + an acyl-CoA = a 1,2-diacyl-sn-glycero-3-phospho-(1'-sn-glycerol) + CoA [RHEA:33203]
Step 3 of 3: phosphatidate cytidylyltransferase (EC 2.7.7.41). Genes: TAMM41 (A0A4W4FZS0)
  a 1,2-diacyl-sn-glycero-3-phosphate + CTP + H(+) = a CDP-1,2-diacyl-sn-glycerol + diphosphate [RHEA:16229]
Step 3 of 3: phosphatidate cytidylyltransferase (EC 2.7.7.41). Genes: CDS2 (A0A4W4F257)
  a 1,2-diacyl-sn-glycero-3-phosphate + CTP + H(+) = a CDP-1,2-diacyl-sn-glycerol + diphosphate [RHEA:16229]
  1,2-di-(5Z,8Z,11Z,14Z)-eicosatetraenoyl-sn-glycero-3-phosphate + CTP + H(+) = 1,2-di-(5Z,8Z,11Z,14Z-eicosatetraenoyl)-sn-glycero-3-cytidine-5'-diphosphate + diphosphate [RHEA:45656]
  1-octadecanoyl-2-(9Z,12Z-octadecadienoyl)-sn-glycero-3-phosphate + CTP + H(+) = 1-octadecanoyl-2-(9Z,12Z-octadecadienoyl)-sn-glycero-3-cytidine-5'-diphosphate + diphosphate [RHEA:45660]
  1,2-di-(9Z,12Z-octadecadienoyl)-sn-glycero-3-phosphate + CTP + H(+) = 1,2-di-(9Z,12Z-octadecadienoyl)-sn-glycero-3-cytidine-5'-diphosphate + diphosphate [RHEA:45672]
  1-octadecanoyl-2-(5Z,8Z,11Z,14Z-eicosatetraenoyl)-sn-glycero-3-phosphate + CTP + H(+) = 1-octadecanoyl-2-(5Z,8Z,11Z,14Z-eicosatetraenoyl)-sn-glycero-3-cytidine-5'-diphosphate + diphosphate [RHEA:45648]
  1-octadecanoyl-2-(9Z-octadecenoyl)-sn-glycero-3-phosphate + CTP + H(+) = 1-octadecanoyl-2-(9Z-octadecenoyl)-sn-glycero-3-cytidine-5'-diphosphate + diphosphate [RHEA:45664]
  1,2-di-(9Z-octadecenoyl)-sn-glycero-3-phosphate + CTP + H(+) = 1,2-di-(9Z-octadecenoyl)-sn-glycero-3-cytidine-5'-diphosphate + diphosphate [RHEA:45676]
  1-octadecanoyl-2-(4Z,7Z,10Z,13Z,16Z,19Z-docosahexaenoyl)-sn-glycero-3-phosphate + CTP + H(+) = 1-octadecanoyl-2-(4Z,7Z,10Z,13Z,16Z,19Z-docosahexaenoyl)-sn-glycero-3-cytidine-5'-diphosphate + diphosphate [RHEA:45668]
  1-hexadecanoyl-2-(5Z,8Z,11Z,14Z-eicosatetraenoyl)-sn-glycero-3-phosphate + CTP + H(+) = 1-hexadecanoyl-2-(5Z,8Z,11Z,14Z-eicosatetraenoyl)-sn-glycero-3-cytidine-5'-diphosphate + diphosphate [RHEA:45652]
Step 3 of 3: phosphatidate cytidylyltransferase (EC 2.7.7.41). Genes: CDS1 (A0A4W4DNG7)
  a 1,2-diacyl-sn-glycero-3-phosphate + CTP + H(+) = a CDP-1,2-diacyl-sn-glycerol + diphosphate [RHEA:16229]
  1,2-di-(5Z,8Z,11Z,14Z)-eicosatetraenoyl-sn-glycero-3-phosphate + CTP + H(+) = 1,2-di-(5Z,8Z,11Z,14Z-eicosatetraenoyl)-sn-glycero-3-cytidine-5'-diphosphate + diphosphate [RHEA:45656]
  1-octadecanoyl-2-(4Z,7Z,10Z,13Z,16Z,19Z-docosahexaenoyl)-sn-glycero-3-phosphate + CTP + H(+) = 1-octadecanoyl-2-(4Z,7Z,10Z,13Z,16Z,19Z-docosahexaenoyl)-sn-glycero-3-cytidine-5'-diphosphate + diphosphate [RHEA:45668]
  1-octadecanoyl-2-(9Z,12Z-octadecadienoyl)-sn-glycero-3-phosphate + CTP + H(+) = 1-octadecanoyl-2-(9Z,12Z-octadecadienoyl)-sn-glycero-3-cytidine-5'-diphosphate + diphosphate [RHEA:45660]
  1-octadecanoyl-2-(5Z,8Z,11Z,14Z-eicosatetraenoyl)-sn-glycero-3-phosphate + CTP + H(+) = 1-octadecanoyl-2-(5Z,8Z,11Z,14Z-eicosatetraenoyl)-sn-glycero-3-cytidine-5'-diphosphate + diphosphate [RHEA:45648]
  1-octadecanoyl-2-(9Z-octadecenoyl)-sn-glycero-3-phosphate + CTP + H(+) = 1-octadecanoyl-2-(9Z-octadecenoyl)-sn-glycero-3-cytidine-5'-diphosphate + diphosphate [RHEA:45664]
  1,2-di-(9Z,12Z-octadecadienoyl)-sn-glycero-3-phosphate + CTP + H(+) = 1,2-di-(9Z,12Z-octadecadienoyl)-sn-glycero-3-cytidine-5'-diphosphate + diphosphate [RHEA:45672]
  1,2-di-(9Z-octadecenoyl)-sn-glycero-3-phosphate + CTP + H(+) = 1,2-di-(9Z-octadecenoyl)-sn-glycero-3-cytidine-5'-diphosphate + diphosphate [RHEA:45676]
  1-hexadecanoyl-2-(5Z,8Z,11Z,14Z-eicosatetraenoyl)-sn-glycero-3-phosphate + CTP + H(+) = 1-hexadecanoyl-2-(5Z,8Z,11Z,14Z-eicosatetraenoyl)-sn-glycero-3-cytidine-5'-diphosphate + diphosphate [RHEA:45652]
Step 3 of 3: phosphatidate cytidylyltransferase (EC 2.7.7.41). Genes: CDS1 (A0A4W4DNT8)
  a 1,2-diacyl-sn-glycero-3-phosphate + CTP + H(+) = a CDP-1,2-diacyl-sn-glycerol + diphosphate [RHEA:16229]
  1,2-di-(5Z,8Z,11Z,14Z)-eicosatetraenoyl-sn-glycero-3-phosphate + CTP + H(+) = 1,2-di-(5Z,8Z,11Z,14Z-eicosatetraenoyl)-sn-glycero-3-cytidine-5'-diphosphate + diphosphate [RHEA:45656]
  1-octadecanoyl-2-(4Z,7Z,10Z,13Z,16Z,19Z-docosahexaenoyl)-sn-glycero-3-phosphate + CTP + H(+) = 1-octadecanoyl-2-(4Z,7Z,10Z,13Z,16Z,19Z-docosahexaenoyl)-sn-glycero-3-cytidine-5'-diphosphate + diphosphate [RHEA:45668]
  1,2-di-(9Z-octadecenoyl)-sn-glycero-3-phosphate + CTP + H(+) = 1,2-di-(9Z-octadecenoyl)-sn-glycero-3-cytidine-5'-diphosphate + diphosphate [RHEA:45676]
  1-hexadecanoyl-2-(5Z,8Z,11Z,14Z-eicosatetraenoyl)-sn-glycero-3-phosphate + CTP + H(+) = 1-hexadecanoyl-2-(5Z,8Z,11Z,14Z-eicosatetraenoyl)-sn-glycero-3-cytidine-5'-diphosphate + diphosphate [RHEA:45652]
  1-octadecanoyl-2-(5Z,8Z,11Z,14Z-eicosatetraenoyl)-sn-glycero-3-phosphate + CTP + H(+) = 1-octadecanoyl-2-(5Z,8Z,11Z,14Z-eicosatetraenoyl)-sn-glycero-3-cytidine-5'-diphosphate + diphosphate [RHEA:45648]
  1-octadecanoyl-2-(9Z,12Z-octadecadienoyl)-sn-glycero-3-phosphate + CTP + H(+) = 1-octadecanoyl-2-(9Z,12Z-octadecadienoyl)-sn-glycero-3-cytidine-5'-diphosphate + diphosphate [RHEA:45660]
  1,2-di-(9Z,12Z-octadecadienoyl)-sn-glycero-3-phosphate + CTP + H(+) = 1,2-di-(9Z,12Z-octadecadienoyl)-sn-glycero-3-cytidine-5'-diphosphate + diphosphate [RHEA:45672]
  1-octadecanoyl-2-(9Z-octadecenoyl)-sn-glycero-3-phosphate + CTP + H(+) = 1-octadecanoyl-2-(9Z-octadecenoyl)-sn-glycero-3-cytidine-5'-diphosphate + diphosphate [RHEA:45664]
Step 3 of 3: phosphatidate cytidylyltransferase (EC 2.7.7.41). Genes: CDS1 (A0A4W4DNC8)
  a 1,2-diacyl-sn-glycero-3-phosphate + CTP + H(+) = a CDP-1,2-diacyl-sn-glycerol + diphosphate [RHEA:16229]
  1-octadecanoyl-2-(9Z-octadecenoyl)-sn-glycero-3-phosphate + CTP + H(+) = 1-octadecanoyl-2-(9Z-octadecenoyl)-sn-glycero-3-cytidine-5'-diphosphate + diphosphate [RHEA:45664]
  1-octadecanoyl-2-(4Z,7Z,10Z,13Z,16Z,19Z-docosahexaenoyl)-sn-glycero-3-phosphate + CTP + H(+) = 1-octadecanoyl-2-(4Z,7Z,10Z,13Z,16Z,19Z-docosahexaenoyl)-sn-glycero-3-cytidine-5'-diphosphate + diphosphate [RHEA:45668]
  1,2-di-(5Z,8Z,11Z,14Z)-eicosatetraenoyl-sn-glycero-3-phosphate + CTP + H(+) = 1,2-di-(5Z,8Z,11Z,14Z-eicosatetraenoyl)-sn-glycero-3-cytidine-5'-diphosphate + diphosphate [RHEA:45656]
  1,2-di-(9Z-octadecenoyl)-sn-glycero-3-phosphate + CTP + H(+) = 1,2-di-(9Z-octadecenoyl)-sn-glycero-3-cytidine-5'-diphosphate + diphosphate [RHEA:45676]
  1-hexadecanoyl-2-(5Z,8Z,11Z,14Z-eicosatetraenoyl)-sn-glycero-3-phosphate + CTP + H(+) = 1-hexadecanoyl-2-(5Z,8Z,11Z,14Z-eicosatetraenoyl)-sn-glycero-3-cytidine-5'-diphosphate + diphosphate [RHEA:45652]
  1,2-di-(9Z,12Z-octadecadienoyl)-sn-glycero-3-phosphate + CTP + H(+) = 1,2-di-(9Z,12Z-octadecadienoyl)-sn-glycero-3-cytidine-5'-diphosphate + diphosphate [RHEA:45672]
  1-octadecanoyl-2-(5Z,8Z,11Z,14Z-eicosatetraenoyl)-sn-glycero-3-phosphate + CTP + H(+) = 1-octadecanoyl-2-(5Z,8Z,11Z,14Z-eicosatetraenoyl)-sn-glycero-3-cytidine-5'-diphosphate + diphosphate [RHEA:45648]
  1-octadecanoyl-2-(9Z,12Z-octadecadienoyl)-sn-glycero-3-phosphate + CTP + H(+) = 1-octadecanoyl-2-(9Z,12Z-octadecadienoyl)-sn-glycero-3-cytidine-5'-diphosphate + diphosphate [RHEA:45660]
Step 3 of 3: phosphatidate cytidylyltransferase (EC 2.7.7.41). Genes: CDS1 (A0A4W4DNL8)
  a 1,2-diacyl-sn-glycero-3-phosphate + CTP + H(+) = a CDP-1,2-diacyl-sn-glycerol + diphosphate [RHEA:16229]
  1-octadecanoyl-2-(4Z,7Z,10Z,13Z,16Z,19Z-docosahexaenoyl)-sn-glycero-3-phosphate + CTP + H(+) = 1-octadecanoyl-2-(4Z,7Z,10Z,13Z,16Z,19Z-docosahexaenoyl)-sn-glycero-3-cytidine-5'-diphosphate + diphosphate [RHEA:45668]
  1-hexadecanoyl-2-(5Z,8Z,11Z,14Z-eicosatetraenoyl)-sn-glycero-3-phosphate + CTP + H(+) = 1-hexadecanoyl-2-(5Z,8Z,11Z,14Z-eicosatetraenoyl)-sn-glycero-3-cytidine-5'-diphosphate + diphosphate [RHEA:45652]
  1,2-di-(9Z,12Z-octadecadienoyl)-sn-glycero-3-phosphate + CTP + H(+) = 1,2-di-(9Z,12Z-octadecadienoyl)-sn-glycero-3-cytidine-5'-diphosphate + diphosphate [RHEA:45672]
  1-octadecanoyl-2-(9Z-octadecenoyl)-sn-glycero-3-phosphate + CTP + H(+) = 1-octadecanoyl-2-(9Z-octadecenoyl)-sn-glycero-3-cytidine-5'-diphosphate + diphosphate [RHEA:45664]
  1,2-di-(9Z-octadecenoyl)-sn-glycero-3-phosphate + CTP + H(+) = 1,2-di-(9Z-octadecenoyl)-sn-glycero-3-cytidine-5'-diphosphate + diphosphate [RHEA:45676]
  1-octadecanoyl-2-(5Z,8Z,11Z,14Z-eicosatetraenoyl)-sn-glycero-3-phosphate + CTP + H(+) = 1-octadecanoyl-2-(5Z,8Z,11Z,14Z-eicosatetraenoyl)-sn-glycero-3-cytidine-5'-diphosphate + diphosphate [RHEA:45648]
  1,2-di-(5Z,8Z,11Z,14Z)-eicosatetraenoyl-sn-glycero-3-phosphate + CTP + H(+) = 1,2-di-(5Z,8Z,11Z,14Z-eicosatetraenoyl)-sn-glycero-3-cytidine-5'-diphosphate + diphosphate [RHEA:45656]
  1-octadecanoyl-2-(9Z,12Z-octadecadienoyl)-sn-glycero-3-phosphate + CTP + H(+) = 1-octadecanoyl-2-(9Z,12Z-octadecadienoyl)-sn-glycero-3-cytidine-5'-diphosphate + diphosphate [RHEA:45660]
Step 3 of 3: phosphatidate cytidylyltransferase (EC 2.7.7.41). Genes: CDS1 (A0A4W4DP97)
  a 1,2-diacyl-sn-glycero-3-phosphate + CTP + H(+) = a CDP-1,2-diacyl-sn-glycerol + diphosphate [RHEA:16229]
  1,2-di-(9Z-octadecenoyl)-sn-glycero-3-phosphate + CTP + H(+) = 1,2-di-(9Z-octadecenoyl)-sn-glycero-3-cytidine-5'-diphosphate + diphosphate [RHEA:45676]
  1-hexadecanoyl-2-(5Z,8Z,11Z,14Z-eicosatetraenoyl)-sn-glycero-3-phosphate + CTP + H(+) = 1-hexadecanoyl-2-(5Z,8Z,11Z,14Z-eicosatetraenoyl)-sn-glycero-3-cytidine-5'-diphosphate + diphosphate [RHEA:45652]
  1-octadecanoyl-2-(5Z,8Z,11Z,14Z-eicosatetraenoyl)-sn-glycero-3-phosphate + CTP + H(+) = 1-octadecanoyl-2-(5Z,8Z,11Z,14Z-eicosatetraenoyl)-sn-glycero-3-cytidine-5'-diphosphate + diphosphate [RHEA:45648]
  1-octadecanoyl-2-(9Z-octadecenoyl)-sn-glycero-3-phosphate + CTP + H(+) = 1-octadecanoyl-2-(9Z-octadecenoyl)-sn-glycero-3-cytidine-5'-diphosphate + diphosphate [RHEA:45664]
  1,2-di-(9Z,12Z-octadecadienoyl)-sn-glycero-3-phosphate + CTP + H(+) = 1,2-di-(9Z,12Z-octadecadienoyl)-sn-glycero-3-cytidine-5'-diphosphate + diphosphate [RHEA:45672]
  1-octadecanoyl-2-(4Z,7Z,10Z,13Z,16Z,19Z-docosahexaenoyl)-sn-glycero-3-phosphate + CTP + H(+) = 1-octadecanoyl-2-(4Z,7Z,10Z,13Z,16Z,19Z-docosahexaenoyl)-sn-glycero-3-cytidine-5'-diphosphate + diphosphate [RHEA:45668]
  1-octadecanoyl-2-(9Z,12Z-octadecadienoyl)-sn-glycero-3-phosphate + CTP + H(+) = 1-octadecanoyl-2-(9Z,12Z-octadecadienoyl)-sn-glycero-3-cytidine-5'-diphosphate + diphosphate [RHEA:45660]
  1,2-di-(5Z,8Z,11Z,14Z)-eicosatetraenoyl-sn-glycero-3-phosphate + CTP + H(+) = 1,2-di-(5Z,8Z,11Z,14Z-eicosatetraenoyl)-sn-glycero-3-cytidine-5'-diphosphate + diphosphate [RHEA:45656]

Pathway: CDP-diacylglycerol biosynthesis (phospholipid metabolism) in Electrophorus electricus.
